Chondroitin sulfate biosynthesis in Oncorhynchus tshawytscha

Class: Glycan metabolism. Proteins placed by automatic annotation (unreviewed entries).

Member: protein xylosyltransferase (EC 2.4.2.26). Genes: LOC112235488 (A0A8C8FZ72), XYLT2 (A0A8C8IM35)
  L-seryl-[protein] + UDP-alpha-D-xylose = 3-O-(beta-D-xylosyl)-L-seryl-[protein] + UDP + H(+) [RHEA:50192]
